Pathway: Steroid degradation - Natrinema pellirubrum
KEGG pathway npe00984
Organism: Natrinema pellirubrum (Prokaryotes > Archaea > Methanobacteriota > Natrinema)
The steps and any description are KEGG's general ones. This genome's genes are matched to them by orthology.
Class: Metabolism > Xenobiotics biodegradation and metabolism

[Reactions]
  3-[(3aS,4S,5R,7aS)-5-Hydroxy-7a-methyl-1-oxooctahydro-1H-inden-4-yl]-3-oxopropanoyl-CoA => Acetyl-CoA + (3aS,4S,5R,7aS)-5-Hydroxy-7a-methyl-1-oxooctahydro-1H-indene-4-carboxyl-CoA. 3-[(3aS,4S,5R,7aS)-5-Hydroxy-7a-methyl-1-oxooctahydro-1H-inden-4-yl]-3-oxopropanoyl-CoA + CoA <=> (3aS,4S,5R,7aS)-5-Hydroxy-7a-methyl-1-oxooctahydro-1H-indene-4-carboxyl-CoA + Acetyl-CoA (R13479, EC 2.3.1.16). Catalysed by acetyl-CoA acyltransferase: Natpe_2940, Natpe_3524, Natpe_3551, Natpe_3593.
  9-Carboxy-6-methyl-3,7-dioxononanoyl-CoA => Acetyl-CoA + 7-Carboxy-4-methyl-5-oxoheptanoyl-CoA. 9-Carboxy-6-methyl-3,7-dioxononanoyl-CoA + CoA <=> 7-Carboxy-4-methyl-5-oxoheptanoyl-CoA + Acetyl-CoA (R13483, EC 2.3.1.16). Catalysed by acetyl-CoA acyltransferase: Natpe_2940, Natpe_3524, Natpe_3551, Natpe_3593.
  (25R)-3-Oxocholest-4-en-26-oyl-CoA <=> (25S)-3-Oxocholest-4-en-26-oyl-CoA (R13462, EC 5.1.99.4). Catalysed by alpha-methylacyl-CoA racemase: Natpe_3546.
  3,24-Dioxocholest-4-en-26-oyl-CoA => Propanoyl-CoA + 3-Oxochol-4-en-24-oyl-CoA. 3,24-Dioxocholest-4-en-26-oyl-CoA + CoA <=> 3-Oxochol-4-en-24-oyl-CoA + Propanoyl-CoA (R13467, EC 2.3.1.16). Catalysed by acetyl-CoA acyltransferase: Natpe_2940, Natpe_3524, Natpe_3551, Natpe_3593.
  3,22-Dioxochol-4-en-24-oyl-CoA => Acetyl-CoA + 3-Oxopregnene-20-carboxyl-CoA. 3,22-Dioxochol-4-en-24-oyl-CoA + CoA <=> 3-Oxopregnene-20-carboxyl-CoA + Acetyl-CoA (R13471, EC 2.3.1.16). Catalysed by acetyl-CoA acyltransferase: Natpe_2940, Natpe_3524, Natpe_3551, Natpe_3593.
